# Cell cycle organisation > DNA replication > initiation > GINS DNA replication fork maintenance complex > component PSF2

Organism: Cardamine hirsuta
Source: MapMan bin assignment (PLAZA 5.0)

Genes assigned to this bin (1):
- CARHR087030

Identifier: 13.2.2.5.2
Parent bin: Cell cycle organisation > DNA replication > initiation > GINS DNA replication fork maintenance complex
